Galactose metabolism in Stercorarius parasiticus

Class: Carbohydrate metabolism. Proteins placed by automatic annotation (unreviewed entries).

Member: aldose 1-epimerase (EC 5.1.3.3). Genes: Galm (STEPAR_R13722, A0A7K9F376)
  alpha-D-glucose = beta-D-glucose [RHEA:10264]
  alpha-D-galactose = beta-D-galactose [RHEA:28675]
Member: UDP-glucose--hexose-1-phosphate uridylyltransferase (EC 2.7.7.12). Genes: Galt (STEPAR_R12551, A0A7K9FRV3)
  alpha-D-galactose 1-phosphate + UDP-alpha-D-glucose = alpha-D-glucose 1-phosphate + UDP-alpha-D-galactose [RHEA:13989]
Member: UDP-glucose 4-epimerase (EC 5.1.3.2); UDP-N-acetylglucosamine 4-epimerase (EC 5.1.3.7). Genes: Gale (STEPAR_R12373, A0A7K9FQS5)
  UDP-alpha-D-glucose = UDP-alpha-D-galactose [RHEA:22168]
  UDP-N-acetyl-alpha-D-glucosamine = UDP-N-acetyl-alpha-D-galactosamine [RHEA:20517]
